MapMan bin: Secondary metabolism > terpenoids > carotenoid biosynthesis > carotenes > lycopene beta cyclase (LCY-b)
Species: Trifolium pratense
Database: MapMan bin assignment (PLAZA 5.0)
Identifier: 9.1.6.1.6
Parent bin: Secondary metabolism > terpenoids > carotenoid biosynthesis > carotenes

Genes assigned to this bin (3):
- TPR.G4584
- TPR.G4499
- TPR.G9309
